Organism: Fragaria vesca
Source: MapMan bin assignment (PLAZA 5.0)

EC_1 oxidoreductases (601):
FvH4_6g53090, FvH4_2g12820, FvH4_5g01940, FvH4_2g33660, FvH4_6g43110, FvH4_3g13770, FvH4_5g35160, FvH4_2g12910, FvH4_1g02160, FvH4_5g20431, FvH4_2g33471, FvH4_3g17264, FvH4_5g12380, FvH4_6g30751, FvH4_7g23020, FvH4_7g28458, FvH4_5g02650, FvH4_3g38021, FvH4_4g01350, FvH4_7g29720, FvH4_5g15590, FvH4_5g00572, FvH4_5g17450, FvH4_3g17260, FvH4_6g17570,
FvH4_5g29271, FvH4_7g17300, FvH4_7g17900, FvH4_5g06590, FvH4_5g19310, FvH4_1g26520, FvH4_3g06512, FvH4_3g28640, FvH4_5g29490, FvH4_2g12590, FvH4_1g19265, FvH4_6g12330, FvH4_1g30530, FvH4_5g35760, FvH4_4g29463, FvH4_2g40270, FvH4_1g02151, FvH4_7g22810, FvH4_1g03580, FvH4_2g05133, FvH4_5g26130, FvH4_5g18260, FvH4_6g27770, FvH4_7g15050, FvH4_2g39460,
FvH4_2g27350, FvH4_7g22630, FvH4_3g02190, FvH4_5g06571, FvH4_1g02112, FvH4_1g16870, FvH4_1g19262, FvH4_1g00344, FvH4_6g44700, FvH4_7g29740, FvH4_5g17150, FvH4_3g21910, FvH4_5g12430, FvH4_1g21540, FvH4_7g16960, FvH4_1g24380, FvH4_6g02110, FvH4_5g29070, FvH4_3g04340, FvH4_1g08830, FvH4_1g08780, FvH4_2g21690, FvH4_2g38060, FvH4_5g07560, FvH4_1g19281,
FvH4_2g03190, FvH4_4g25350, FvH4_2g29991, FvH4_1g02120, FvH4_5g00571, FvH4_3g01040, FvH4_4g26210, FvH4_1g16871, FvH4_6g53570, FvH4_2g39620, FvH4_5g00510, FvH4_5g21590, FvH4_5g07540, FvH4_3g10941, FvH4_3g24171, FvH4_2g05134, FvH4_7g28455, FvH4_2g07080, FvH4_4g24640, FvH4_2g18980, FvH4_2g07872, FvH4_6g51040, FvH4_6g52110, FvH4_7g13601, FvH4_5g06440,
FvH4_5g20420, FvH4_6g39983, FvH4_5g12550, FvH4_2g21772, FvH4_4g06180, FvH4_1g06170, FvH4_3g40490, FvH4_1g16460, FvH4_4g20870, FvH4_5g06575, FvH4_5g06460, FvH4_3g09210, FvH4_2g08860, FvH4_5g26160, FvH4_6g19280, FvH4_3g12430, FvH4_2g33580, FvH4_7g11861, FvH4_4g25600, FvH4_7g29661, FvH4_6g44530, FvH4_6g03010, FvH4_6g13300, FvH4_2g10240, FvH4_4g15322,
FvH4_2g09150, FvH4_2g18411, FvH4_6g13322, FvH4_7g22652, FvH4_6g30750, FvH4_4g03304, FvH4_3g18491, FvH4_6g12410, FvH4_4g32270, FvH4_2g12570, FvH4_4g03301, FvH4_5g06600, FvH4_7g12550, FvH4_6g13012, FvH4_5g01930, FvH4_4g25591, FvH4_7g16601, FvH4_1g08452, FvH4_2g21870, FvH4_5g06610, FvH4_5g03870, FvH4_7g13050, FvH4_4g03323, FvH4_5g15650, FvH4_3g15270,
FvH4_5g19520, FvH4_4g29450, FvH4_5g06576, FvH4_7g25900, FvH4_1g24960, FvH4_2g29960, FvH4_4g29482, FvH4_5g12350, FvH4_4g29440, FvH4_1g24490, FvH4_1g08490, FvH4_6g17540, FvH4_4g35841, FvH4_4g24050, FvH4_1g02150, FvH4_6g22854, FvH4_5g38050, FvH4_1g00345, FvH4_3g36960, FvH4_6g13120, FvH4_2g18410, FvH4_6g50630, FvH4_4g29481, FvH4_6g35190, FvH4_1g14980,
FvH4_7g28361, FvH4_1g03210, FvH4_7g30770, FvH4_2g33650, FvH4_5g15580, FvH4_5g06577, FvH4_5g32630, FvH4_5g36510, FvH4_5g37450, FvH4_7g28440, FvH4_2g07071, FvH4_6g32300, FvH4_3g11590, FvH4_6g03050, FvH4_1g06010, FvH4_4g35840, FvH4_3g24410, FvH4_4g29483, FvH4_3g14660, FvH4_2g07871, FvH4_6g40310, FvH4_6g44750, FvH4_4g08190, FvH4_6g39990, FvH4_6g30760,
FvH4_3g04320, FvH4_4g03310, FvH4_5g38040, FvH4_3g37000, FvH4_6g03070, FvH4_6g28170, FvH4_3g11580, FvH4_4g29370, FvH4_7g09260, FvH4_2g33470, FvH4_6g13020, FvH4_5g33280, FvH4_1g00341, FvH4_4g03305, FvH4_1g00340, FvH4_3g21380, FvH4_5g15600, FvH4_7g07750, FvH4_3g17470, FvH4_1g18580, FvH4_7g09230, FvH4_4g12490, FvH4_7g03990, FvH4_5g07640, FvH4_2g00110,
FvH4_6g44730, FvH4_3g01840, FvH4_5g09740, FvH4_4g03250, FvH4_6g40323, FvH4_6g23870, FvH4_7g13602, FvH4_4g03303, FvH4_2g40051, FvH4_1g18800, FvH4_2g37340, FvH4_6g40340, FvH4_5g06574, FvH4_5g32640, FvH4_7g29620, FvH4_4g01400, FvH4_3g15240, FvH4_4g03240, FvH4_7g29610, FvH4_7g11862, FvH4_3g24170, FvH4_6g35192, FvH4_5g36460, FvH4_7g29721, FvH4_2g06260,
FvH4_6g17550, FvH4_5g01581, FvH4_6g20720, FvH4_2g40560, FvH4_2g15310, FvH4_7g22651, FvH4_3g11300, FvH4_7g31470, FvH4_3g06513, FvH4_1g12750, FvH4_2g29990, FvH4_6g21500, FvH4_2g09110, FvH4_6g34950, FvH4_4g34500, FvH4_2g33630, FvH4_6g34910, FvH4_5g21600, FvH4_4g15250, FvH4_2g40551, FvH4_3g36955, FvH4_4g25612, FvH4_7g28340, FvH4_6g23880, FvH4_2g33451,
FvH4_3g10930, FvH4_4g15580, FvH4_5g19690, FvH4_3g15030, FvH4_5g12400, FvH4_4g09530, FvH4_7g13603, FvH4_6g21191, FvH4_3g17266, FvH4_2g08670, FvH4_1g23710, FvH4_7g14240, FvH4_5g12392, FvH4_4g29810, FvH4_3g46080, FvH4_2g18420, FvH4_5g23700, FvH4_7g00420, FvH4_4g24230, FvH4_6g39151, FvH4_1g27490, FvH4_3g36980, FvH4_5g01641, FvH4_1g08451, FvH4_5g01640,
FvH4_1g25230, FvH4_4g29462, FvH4_7g18341, FvH4_2g21630, FvH4_3g12340, FvH4_2g18990, FvH4_5g29492, FvH4_6g42990, FvH4_7g13620, FvH4_1g00343, FvH4_2g07900, FvH4_4g36510, FvH4_3g15280, FvH4_4g25390, FvH4_7g00640, FvH4_3g14160, FvH4_5g20430, FvH4_7g23050, FvH4_4g03260, FvH4_2g33640, FvH4_7g12282, FvH4_7g14330, FvH4_7g28453, FvH4_2g29980, FvH4_6g12990,
FvH4_1g12280, FvH4_5g32680, FvH4_4g29460, FvH4_4g24460, FvH4_7g28450, FvH4_5g23720, FvH4_3g17450, FvH4_7g00290, FvH4_3g10990, FvH4_5g06090, FvH4_7g13051, FvH4_5g08170, FvH4_1g23120, FvH4_6g52752, FvH4_7g13080, FvH4_3g14210, FvH4_6g12430, FvH4_2g07082, FvH4_3g10090, FvH4_3g21100, FvH4_2g26650, FvH4_4g29484, FvH4_6g35560, FvH4_7g14310, FvH4_7g12250,
FvH4_3g11010, FvH4_5g23710, FvH4_7g29700, FvH4_6g44751, FvH4_5g01070, FvH4_3g10830, FvH4_6g26720, FvH4_6g13290, FvH4_3g11043, FvH4_5g00300, FvH4_5g20432, FvH4_5g00570, FvH4_7g28452, FvH4_5g00573, FvH4_2g21774, FvH4_2g35401, FvH4_7g18350, FvH4_1g19210, FvH4_6g39950, FvH4_1g14990, FvH4_2g40550, FvH4_7g28350, FvH4_5g18610, FvH4_1g23790, FvH4_4g25590,
FvH4_1g19240, FvH4_4g01550, FvH4_5g07550, FvH4_5g35660, FvH4_5g32750, FvH4_5g19290, FvH4_7g12281, FvH4_7g25330, FvH4_4g25610, FvH4_4g29461, FvH4_1g02152, FvH4_7g28454, FvH4_2g17700, FvH4_7g24550, FvH4_3g32760, FvH4_7g12310, FvH4_3g12330, FvH4_3g11041, FvH4_7g12320, FvH4_6g23261, FvH4_3g23800, FvH4_4g24080, FvH4_7g16520, FvH4_5g17890, FvH4_2g01280,
FvH4_4g25490, FvH4_5g06572, FvH4_1g20010, FvH4_5g06573, FvH4_2g16500, FvH4_3g11090, FvH4_5g36541, FvH4_3g11042, FvH4_5g10880, FvH4_1g13060, FvH4_7g22650, FvH4_6g03052, FvH4_3g26910, FvH4_2g03200, FvH4_5g17900, FvH4_2g15312, FvH4_2g22170, FvH4_3g22430, FvH4_3g39750, FvH4_3g24140, FvH4_5g12580, FvH4_2g39610, FvH4_4g29160, FvH4_2g12640, FvH4_6g44710,
FvH4_5g13590, FvH4_3g10860, FvH4_7g27140, FvH4_5g32710, FvH4_3g10920, FvH4_5g25581, FvH4_2g09061, FvH4_2g12620, FvH4_5g10200, FvH4_6g52040, FvH4_1g17460, FvH4_7g07240, FvH4_2g09120, FvH4_5g19321, FvH4_6g03051, FvH4_2g01360, FvH4_1g00330, FvH4_4g29430, FvH4_6g39970, FvH4_6g38110, FvH4_3g32750, FvH4_7g29611, FvH4_3g22440, FvH4_2g03220, FvH4_2g34590,
FvH4_7g03260, FvH4_4g24500, FvH4_3g11330, FvH4_4g03302, FvH4_6g13281, FvH4_6g52750, FvH4_7g16602, FvH4_1g23681, FvH4_6g22853, FvH4_3g17220, FvH4_3g06511, FvH4_4g33740, FvH4_6g13100, FvH4_6g52755, FvH4_5g01600, FvH4_4g23820, FvH4_3g17200, FvH4_1g16930, FvH4_3g11044, FvH4_1g08410, FvH4_5g20421, FvH4_2g14100, FvH4_7g27132, FvH4_5g01580, FvH4_2g36190,
FvH4_5g18530, FvH4_4g03251, FvH4_2g40580, FvH4_2g33490, FvH4_2g21890, FvH4_4g29400, FvH4_3g28660, FvH4_5g35940, FvH4_2g29950, FvH4_2g40570, FvH4_5g19300, FvH4_5g37440, FvH4_6g03001, FvH4_7g27320, FvH4_4g10130, FvH4_6g14541, FvH4_3g17263, FvH4_2g11330, FvH4_2g37780, FvH4_3g07861, FvH4_5g35780, FvH4_5g07570, FvH4_2g40040, FvH4_7g10320, FvH4_2g36171,
FvH4_3g31880, FvH4_6g06090, FvH4_4g24060, FvH4_6g13110, FvH4_4g03242, FvH4_6g03110, FvH4_7g13060, FvH4_6g13111, FvH4_4g17210, FvH4_4g24052, FvH4_3g02670, FvH4_7g02331, FvH4_5g00500, FvH4_2g07081, FvH4_6g20700, FvH4_3g10940, FvH4_2g21830, FvH4_1g02121, FvH4_1g02111, FvH4_3g36954, FvH4_7g27730, FvH4_3g27110, FvH4_2g09062, FvH4_1g00346, FvH4_6g13021,
FvH4_3g17240, FvH4_1g05410, FvH4_1g19300, FvH4_6g31700, FvH4_2g16000, FvH4_7g13591, FvH4_7g26290, FvH4_3g20300, FvH4_3g38920, FvH4_3g32880, FvH4_6g29060, FvH4_5g19970, FvH4_1g19261, FvH4_5g21360, FvH4_3g14260, FvH4_2g26480, FvH4_6g11360, FvH4_6g19281, FvH4_2g21650, FvH4_6g26870, FvH4_1g16920, FvH4_6g06100, FvH4_6g28770, FvH4_7g07800, FvH4_5g32690,
FvH4_7g25260, FvH4_6g26890, FvH4_2g21773, FvH4_2g21910, FvH4_4g27900, FvH4_2g12610, FvH4_4g29420, FvH4_2g40610, FvH4_4g24041, FvH4_7g22620, FvH4_2g05800, FvH4_1g08790, FvH4_5g06560, FvH4_1g19263, FvH4_1g16862, FvH4_3g36340, FvH4_6g14550, FvH4_6g19290, FvH4_4g03241, FvH4_4g24070, FvH4_2g09101, FvH4_5g30720, FvH4_6g13030, FvH4_1g21960, FvH4_6g13310,
FvH4_7g12200, FvH4_2g12830, FvH4_4g29480, FvH4_3g46010, FvH4_3g10960, FvH4_7g12300, FvH4_4g36371, FvH4_5g30730, FvH4_2g39160, FvH4_4g24053, FvH4_3g36530, FvH4_4g22740, FvH4_4g17150, FvH4_4g10060, FvH4_2g03210, FvH4_3g38080, FvH4_4g00250, FvH4_4g03300, FvH4_6g44721, FvH4_7g26820, FvH4_6g45180, FvH4_2g21880, FvH4_1g19220, FvH4_5g12570, FvH4_2g08840,
FvH4_1g23810

EC_2 transferases (641):
FvH4_1g00100, FvH4_1g00390, FvH4_1g00400, FvH4_1g00410, FvH4_1g00420, FvH4_1g01322, FvH4_1g01350, FvH4_1g01363, FvH4_1g01365, FvH4_1g01390, FvH4_1g01420, FvH4_1g03330, FvH4_1g03331, FvH4_1g03780, FvH4_1g03860, FvH4_1g04300, FvH4_1g06230, FvH4_1g06670, FvH4_1g07120, FvH4_1g07960, FvH4_1g11130, FvH4_1g12660, FvH4_1g12770, FvH4_1g13810, FvH4_1g13970,
FvH4_1g13990, FvH4_1g14000, FvH4_1g14012, FvH4_1g14013, FvH4_1g14230, FvH4_1g14282, FvH4_1g14300, FvH4_1g15270, FvH4_1g15360, FvH4_1g15410, FvH4_1g15430, FvH4_1g16271, FvH4_1g16300, FvH4_1g16301, FvH4_1g16304, FvH4_1g16321, FvH4_1g16840, FvH4_1g17770, FvH4_1g18550, FvH4_1g19370, FvH4_1g19380, FvH4_1g19390, FvH4_1g19400, FvH4_1g19404, FvH4_1g19420,
FvH4_1g19450, FvH4_1g19460, FvH4_1g19464, FvH4_1g19480, FvH4_1g19540, FvH4_1g19560, FvH4_1g19940, FvH4_1g20572, FvH4_1g20573, FvH4_1g22043, FvH4_1g22060, FvH4_1g22960, FvH4_1g22970, FvH4_1g23020, FvH4_1g23370, FvH4_1g23380, FvH4_1g23390, FvH4_1g23400, FvH4_1g24161, FvH4_1g27210, FvH4_1g27601, FvH4_1g27612, FvH4_1g28080, FvH4_1g29580, FvH4_1g29730,
FvH4_1g30110, FvH4_2g02620, FvH4_2g02630, FvH4_2g02970, FvH4_2g03180, FvH4_2g03200, FvH4_2g03210, FvH4_2g03250, FvH4_2g03251, FvH4_2g03260, FvH4_2g03270, FvH4_2g03280, FvH4_2g03282, FvH4_2g03300, FvH4_2g03430, FvH4_2g03460, FvH4_2g03470, FvH4_2g05060, FvH4_2g05090, FvH4_2g05601, FvH4_2g05602, FvH4_2g05663, FvH4_2g05690, FvH4_2g05700, FvH4_2g07670,
FvH4_2g09290, FvH4_2g09310, FvH4_2g09830, FvH4_2g12510, FvH4_2g14250, FvH4_2g15260, FvH4_2g15840, FvH4_2g15880, FvH4_2g15960, FvH4_2g16100, FvH4_2g16890, FvH4_2g17430, FvH4_2g18760, FvH4_2g18761, FvH4_2g26020, FvH4_2g26161, FvH4_2g26162, FvH4_2g27610, FvH4_2g27702, FvH4_2g29543, FvH4_2g29810, FvH4_2g29875, FvH4_2g29877, FvH4_2g31790, FvH4_2g32820,
FvH4_2g33350, FvH4_2g34050, FvH4_2g34060, FvH4_2g34061, FvH4_2g35250, FvH4_2g35253, FvH4_2g36640, FvH4_2g37440, FvH4_2g37480, FvH4_2g37491, FvH4_2g37500, FvH4_2g37730, FvH4_2g39380, FvH4_2g39441, FvH4_2g40150, FvH4_3g00800, FvH4_3g00833, FvH4_3g00840, FvH4_3g00850, FvH4_3g02630, FvH4_3g02771, FvH4_3g02772, FvH4_3g02830, FvH4_3g03130, FvH4_3g03434,
FvH4_3g03460, FvH4_3g03541, FvH4_3g04760, FvH4_3g04850, FvH4_3g05830, FvH4_3g06510, FvH4_3g06650, FvH4_3g06690, FvH4_3g06991, FvH4_3g07041, FvH4_3g07260, FvH4_3g07510, FvH4_3g07541, FvH4_3g07880, FvH4_3g08341, FvH4_3g08360, FvH4_3g08410, FvH4_3g09630, FvH4_3g09750, FvH4_3g09760, FvH4_3g10100, FvH4_3g10320, FvH4_3g10461, FvH4_3g10500, FvH4_3g10520,
FvH4_3g10560, FvH4_3g10810, FvH4_3g11390, FvH4_3g12290, FvH4_3g12590, FvH4_3g12630, FvH4_3g12970, FvH4_3g13140, FvH4_3g13141, FvH4_3g13160, FvH4_3g13170, FvH4_3g13460, FvH4_3g14230, FvH4_3g14370, FvH4_3g15080, FvH4_3g15100, FvH4_3g15110, FvH4_3g15120, FvH4_3g15130, FvH4_3g15160, FvH4_3g15690, FvH4_3g15900, FvH4_3g15902, FvH4_3g15903, FvH4_3g15910,
FvH4_3g15920, FvH4_3g16200, FvH4_3g16350, FvH4_3g16410, FvH4_3g16950, FvH4_3g16990, FvH4_3g17000, FvH4_3g17010, FvH4_3g17181, FvH4_3g17510, FvH4_3g17511, FvH4_3g17550, FvH4_3g18660, FvH4_3g19220, FvH4_3g19350, FvH4_3g19400, FvH4_3g21351, FvH4_3g22070, FvH4_3g22150, FvH4_3g23970, FvH4_3g23980, FvH4_3g24241, FvH4_3g24290, FvH4_3g24430, FvH4_3g25680,
FvH4_3g27960, FvH4_3g29650, FvH4_3g31170, FvH4_3g32500, FvH4_3g35170, FvH4_3g37080, FvH4_3g37110, FvH4_3g37270, FvH4_3g37280, FvH4_3g37310, FvH4_3g37722, FvH4_3g37810, FvH4_3g38400, FvH4_3g38880, FvH4_3g39380, FvH4_3g39560, FvH4_3g39570, FvH4_3g39580, FvH4_3g39590, FvH4_3g39591, FvH4_3g39620, FvH4_3g39630, FvH4_3g39631, FvH4_3g40610, FvH4_3g40870,
FvH4_3g40890, FvH4_3g43370, FvH4_3g43401, FvH4_3g43402, FvH4_3g43403, FvH4_3g43440, FvH4_3g43710, FvH4_3g43780, FvH4_3g43920, FvH4_3g44041, FvH4_3g44400, FvH4_3g44420, FvH4_4g01160, FvH4_4g01620, FvH4_4g02170, FvH4_4g04540, FvH4_4g06650, FvH4_4g06700, FvH4_4g07950, FvH4_4g09160, FvH4_4g09230, FvH4_4g09250, FvH4_4g09780, FvH4_4g11000, FvH4_4g11041,
FvH4_4g11063, FvH4_4g11780, FvH4_4g11960, FvH4_4g11970, FvH4_4g12350, FvH4_4g12820, FvH4_4g12900, FvH4_4g12960, FvH4_4g13000, FvH4_4g13010, FvH4_4g13020, FvH4_4g14150, FvH4_4g14310, FvH4_4g14630, FvH4_4g15750, FvH4_4g17130, FvH4_4g17550, FvH4_4g18290, FvH4_4g19751, FvH4_4g19753, FvH4_4g20110, FvH4_4g20150, FvH4_4g20151, FvH4_4g20160, FvH4_4g21250,
FvH4_4g22090, FvH4_4g22580, FvH4_4g22710, FvH4_4g22780, FvH4_4g23630, FvH4_4g24550, FvH4_4g24670, FvH4_4g24680, FvH4_4g24720, FvH4_4g24760, FvH4_4g24770, FvH4_4g24772, FvH4_4g24790, FvH4_4g24800, FvH4_4g26830, FvH4_4g26890, FvH4_4g26891, FvH4_4g26892, FvH4_4g26893, FvH4_4g26940, FvH4_4g26950, FvH4_4g26961, FvH4_4g27041, FvH4_4g27240, FvH4_4g27851,
FvH4_4g29700, FvH4_4g29751, FvH4_4g31690, FvH4_4g32530, FvH4_4g32960, FvH4_4g33070, FvH4_4g33230, FvH4_4g33281, FvH4_4g33380, FvH4_4g33400, FvH4_4g33440, FvH4_4g34050, FvH4_4g34420, FvH4_4g34450, FvH4_4g34600, FvH4_4g34630, FvH4_4g34800, FvH4_4g35050, FvH4_4g35051, FvH4_4g35790, FvH4_4g36770, FvH4_4g37350, FvH4_5g00280, FvH4_5g02440, FvH4_5g04160,
FvH4_5g04161, FvH4_5g04200, FvH4_5g04210, FvH4_5g04230, FvH4_5g04300, FvH4_5g04400, FvH4_5g04690, FvH4_5g05100, FvH4_5g05120, FvH4_5g06140, FvH4_5g06190, FvH4_5g08260, FvH4_5g10440, FvH4_5g11780, FvH4_5g11890, FvH4_5g13430, FvH4_5g13440, FvH4_5g14061, FvH4_5g14161, FvH4_5g15840, FvH4_5g16480, FvH4_5g16970, FvH4_5g16990, FvH4_5g17180, FvH4_5g17220,
FvH4_5g17820, FvH4_5g18620, FvH4_5g19220, FvH4_5g19340, FvH4_5g19350, FvH4_5g19360, FvH4_5g20090, FvH4_5g21390, FvH4_5g22250, FvH4_5g22251, FvH4_5g22550, FvH4_5g23070, FvH4_5g23180, FvH4_5g23770, FvH4_5g23790, FvH4_5g23800, FvH4_5g24120, FvH4_5g24240, FvH4_5g24250, FvH4_5g24270, FvH4_5g24450, FvH4_5g25380, FvH4_5g29321, FvH4_5g31680, FvH4_5g31920,
FvH4_5g32840, FvH4_5g34510, FvH4_5g34520, FvH4_5g34890, FvH4_5g35880, FvH4_5g36970, FvH4_5g36972, FvH4_5g36980, FvH4_5g37000, FvH4_5g37020, FvH4_5g37560, FvH4_5g37570, FvH4_5g37580, FvH4_5g37590, FvH4_5g37790, FvH4_5g37800, FvH4_5g39380, FvH4_6g00257, FvH4_6g01140, FvH4_6g01480, FvH4_6g01490, FvH4_6g03120, FvH4_6g03730, FvH4_6g03760, FvH4_6g03790,
FvH4_6g03830, FvH4_6g03920, FvH4_6g05391, FvH4_6g05850, FvH4_6g09191, FvH4_6g09210, FvH4_6g11600, FvH4_6g11681, FvH4_6g11720, FvH4_6g11740, FvH4_6g11750, FvH4_6g12520, FvH4_6g12550, FvH4_6g12580, FvH4_6g12881, FvH4_6g13320, FvH4_6g14540, FvH4_6g15760, FvH4_6g16230, FvH4_6g16250, FvH4_6g17020, FvH4_6g17030, FvH4_6g17063, FvH4_6g17070, FvH4_6g17080,
FvH4_6g17130, FvH4_6g17480, FvH4_6g20240, FvH4_6g20790, FvH4_6g22370, FvH4_6g23830, FvH4_6g23840, FvH4_6g25850, FvH4_6g26420, FvH4_6g26430, FvH4_6g26450, FvH4_6g26451, FvH4_6g26800, FvH4_6g26810, FvH4_6g27760, FvH4_6g28430, FvH4_6g28450, FvH4_6g28540, FvH4_6g28910, FvH4_6g29520, FvH4_6g30110, FvH4_6g32660, FvH4_6g32670, FvH4_6g32690, FvH4_6g32691,
FvH4_6g32700, FvH4_6g32740, FvH4_6g32750, FvH4_6g33210, FvH4_6g35060, FvH4_6g35583, FvH4_6g35910, FvH4_6g36370, FvH4_6g36390, FvH4_6g36410, FvH4_6g36890, FvH4_6g38120, FvH4_6g38150, FvH4_6g38160, FvH4_6g38170, FvH4_6g38181, FvH4_6g38190, FvH4_6g39021, FvH4_6g39310, FvH4_6g39311, FvH4_6g39330, FvH4_6g39350, FvH4_6g39380, FvH4_6g39401, FvH4_6g39410,
FvH4_6g39430, FvH4_6g39710, FvH4_6g39790, FvH4_6g39792, FvH4_6g39810, FvH4_6g39811, FvH4_6g39813, FvH4_6g39814, FvH4_6g39840, FvH4_6g39842, FvH4_6g39843, FvH4_6g39845, FvH4_6g39850, FvH4_6g39870, FvH4_6g39871, FvH4_6g39872, FvH4_6g40060, FvH4_6g40490, FvH4_6g43230, FvH4_6g43860, FvH4_6g44061, FvH4_6g44100, FvH4_6g44106, FvH4_6g44108, FvH4_6g44140,
FvH4_6g44160, FvH4_6g44200, FvH4_6g44240, FvH4_6g44246, FvH4_6g44510, FvH4_6g45070, FvH4_6g45200, FvH4_6g46740, FvH4_6g46742, FvH4_6g46743, FvH4_6g46750, FvH4_6g46770, FvH4_6g46780, FvH4_6g46970, FvH4_6g46980, FvH4_6g46990, FvH4_6g47000, FvH4_6g47250, FvH4_6g48770, FvH4_6g50530, FvH4_6g52580, FvH4_6g52670, FvH4_6g52680, FvH4_6g52940, FvH4_6g54300,
FvH4_7g00200, FvH4_7g01310, FvH4_7g01410, FvH4_7g01890, FvH4_7g01910, FvH4_7g03770, FvH4_7g03840, FvH4_7g03900, FvH4_7g04150, FvH4_7g04160, FvH4_7g04170, FvH4_7g04440, FvH4_7g04460, FvH4_7g04790, FvH4_7g05990, FvH4_7g06000, FvH4_7g06001, FvH4_7g06010, FvH4_7g06020, FvH4_7g06060, FvH4_7g06490, FvH4_7g07260, FvH4_7g07340, FvH4_7g07510, FvH4_7g07550,
FvH4_7g07890, FvH4_7g08810, FvH4_7g08811, FvH4_7g09050, FvH4_7g11590, FvH4_7g13230, FvH4_7g13250, FvH4_7g13430, FvH4_7g13440, FvH4_7g13441, FvH4_7g13451, FvH4_7g14360, FvH4_7g14383, FvH4_7g14410, FvH4_7g14701, FvH4_7g14710, FvH4_7g14760, FvH4_7g15020, FvH4_7g15082, FvH4_7g15420, FvH4_7g15600, FvH4_7g15610, FvH4_7g15620, FvH4_7g15650, FvH4_7g16090,
FvH4_7g16110, FvH4_7g16580, FvH4_7g17810, FvH4_7g17811, FvH4_7g17820, FvH4_7g17830, FvH4_7g18490, FvH4_7g18570, FvH4_7g18630, FvH4_7g18640, FvH4_7g18940, FvH4_7g19720, FvH4_7g20430, FvH4_7g20630, FvH4_7g22550, FvH4_7g22580, FvH4_7g22590, FvH4_7g22593, FvH4_7g22821, FvH4_7g23660, FvH4_7g23661, FvH4_7g23670, FvH4_7g23671, FvH4_7g23680, FvH4_7g23690,
FvH4_7g23700, FvH4_7g24190, FvH4_7g24270, FvH4_7g24280, FvH4_7g24291, FvH4_7g24300, FvH4_7g24780, FvH4_7g25740, FvH4_7g27191, FvH4_7g30500, FvH4_7g30530, FvH4_7g30540, FvH4_7g33580, FvH4_7g33591, FvH4_7g33670, FvH4_7g33870

EC_3 hydrolases (259):
FvH4_1g00260, FvH4_1g00270, FvH4_1g00290, FvH4_1g01321, FvH4_1g01350, FvH4_1g01362, FvH4_1g01382, FvH4_1g01383, FvH4_1g01420, FvH4_1g02040, FvH4_1g02070, FvH4_1g02990, FvH4_1g03310, FvH4_1g03600, FvH4_1g05350, FvH4_1g05390, FvH4_1g06120, FvH4_1g06440, FvH4_1g08530, FvH4_1g08700, FvH4_1g09050, FvH4_1g09660, FvH4_1g11550, FvH4_1g11600, FvH4_1g12491,
FvH4_1g12500, FvH4_1g13980, FvH4_1g17490, FvH4_1g21842, FvH4_1g21850, FvH4_1g21851, FvH4_1g22630, FvH4_1g22980, FvH4_1g22990, FvH4_1g23760, FvH4_1g24350, FvH4_1g25983, FvH4_1g26220, FvH4_1g26650, FvH4_1g26811, FvH4_1g26930, FvH4_1g27260, FvH4_1g27361, FvH4_1g28000, FvH4_1g28352, FvH4_1g29350, FvH4_1g29780, FvH4_2g00020, FvH4_2g02350, FvH4_2g05580,
FvH4_2g07981, FvH4_2g08690, FvH4_2g09140, FvH4_2g11483, FvH4_2g11590, FvH4_2g12370, FvH4_2g16950, FvH4_2g16990, FvH4_2g17930, FvH4_2g18050, FvH4_2g18182, FvH4_2g18190, FvH4_2g18200, FvH4_2g20980, FvH4_2g21150, FvH4_2g24670, FvH4_2g26010, FvH4_2g26150, FvH4_2g26640, FvH4_2g29242, FvH4_2g29270, FvH4_2g30580, FvH4_2g35470, FvH4_2g37270, FvH4_2g37820,
FvH4_2g38600, FvH4_2g39880, FvH4_2g40880, FvH4_3g00190, FvH4_3g01611, FvH4_3g01620, FvH4_3g04350, FvH4_3g04360, FvH4_3g05400, FvH4_3g05490, FvH4_3g05520, FvH4_3g07700, FvH4_3g07960, FvH4_3g08030, FvH4_3g11270, FvH4_3g11610, FvH4_3g11611, FvH4_3g11700, FvH4_3g12401, FvH4_3g12440, FvH4_3g16670, FvH4_3g21512, FvH4_3g22560, FvH4_3g23410, FvH4_3g23420,
FvH4_3g23740, FvH4_3g24930, FvH4_3g25500, FvH4_3g26540, FvH4_3g26960, FvH4_3g26961, FvH4_3g28370, FvH4_3g28390, FvH4_3g30940, FvH4_3g36150, FvH4_3g38160, FvH4_3g39500, FvH4_3g41190, FvH4_3g41230, FvH4_3g41700, FvH4_3g42830, FvH4_3g43490, FvH4_3g43500, FvH4_3g43501, FvH4_3g43502, FvH4_3g43503, FvH4_3g43504, FvH4_3g43510, FvH4_3g43520, FvH4_4g00080,
FvH4_4g02060, FvH4_4g03950, FvH4_4g04510, FvH4_4g05750, FvH4_4g05940, FvH4_4g07180, FvH4_4g07190, FvH4_4g07220, FvH4_4g10962, FvH4_4g11940, FvH4_4g12600, FvH4_4g13120, FvH4_4g13450, FvH4_4g13870, FvH4_4g18750, FvH4_4g18930, FvH4_4g19500, FvH4_4g20360, FvH4_4g20390, FvH4_4g20990, FvH4_4g21911, FvH4_4g26180, FvH4_4g27190, FvH4_4g28770, FvH4_4g29750,
FvH4_4g29790, FvH4_4g29811, FvH4_4g29820, FvH4_4g30150, FvH4_4g30310, FvH4_4g32840, FvH4_4g34120, FvH4_4g34270, FvH4_4g37361, FvH4_5g03040, FvH4_5g04440, FvH4_5g05650, FvH4_5g06210, FvH4_5g06420, FvH4_5g06770, FvH4_5g07160, FvH4_5g07811, FvH4_5g07831, FvH4_5g07832, FvH4_5g09060, FvH4_5g09420, FvH4_5g09421, FvH4_5g11340, FvH4_5g11520, FvH4_5g14400,
FvH4_5g16360, FvH4_5g17090, FvH4_5g18392, FvH4_5g19650, FvH4_5g20010, FvH4_5g23000, FvH4_5g23410, FvH4_5g24150, FvH4_5g25740, FvH4_5g28800, FvH4_6g05900, FvH4_6g06000, FvH4_6g06040, FvH4_6g08130, FvH4_6g08400, FvH4_6g11760, FvH4_6g16390, FvH4_6g19271, FvH4_6g19950, FvH4_6g22970, FvH4_6g24520, FvH4_6g24640, FvH4_6g24680, FvH4_6g25590, FvH4_6g25680,
FvH4_6g29810, FvH4_6g30200, FvH4_6g32320, FvH4_6g33601, FvH4_6g34462, FvH4_6g35100, FvH4_6g36170, FvH4_6g37200, FvH4_6g37201, FvH4_6g37370, FvH4_6g41360, FvH4_6g41380, FvH4_6g41430, FvH4_6g41740, FvH4_6g42190, FvH4_6g43060, FvH4_6g43670, FvH4_6g48250, FvH4_6g50960, FvH4_6g52380, FvH4_6g53000, FvH4_6g53030, FvH4_6g54272, FvH4_6g54280, FvH4_7g00212,
FvH4_7g00214, FvH4_7g00250, FvH4_7g00270, FvH4_7g02910, FvH4_7g03000, FvH4_7g04480, FvH4_7g05180, FvH4_7g05220, FvH4_7g06750, FvH4_7g08420, FvH4_7g09920, FvH4_7g12180, FvH4_7g13631, FvH4_7g15040, FvH4_7g16200, FvH4_7g18990, FvH4_7g19570, FvH4_7g19580, FvH4_7g22480, FvH4_7g22494, FvH4_7g23220, FvH4_7g23290, FvH4_7g23880, FvH4_7g24690, FvH4_7g25770,
FvH4_7g26550, FvH4_7g27050, FvH4_7g28480, FvH4_7g28490, FvH4_7g31870, FvH4_7g32080, FvH4_7g32100, FvH4_7g32110, FvH4_7g34040

EC_4 lyases (42):
FvH4_1g08910, FvH4_1g10570, FvH4_1g10571, FvH4_1g10572, FvH4_2g10610, FvH4_2g15220, FvH4_2g22720, FvH4_3g06270, FvH4_3g14111, FvH4_3g14112, FvH4_3g14131, FvH4_3g16270, FvH4_3g22161, FvH4_3g26730, FvH4_3g32081, FvH4_3g32100, FvH4_3g32180, FvH4_4g04220, FvH4_4g16620, FvH4_4g27870, FvH4_4g27941, FvH4_4g27951, FvH4_4g28601, FvH4_4g28630, FvH4_5g00980,
FvH4_5g06530, FvH4_5g12990, FvH4_5g35712, FvH4_6g13920, FvH4_6g14070, FvH4_6g14080, FvH4_6g14680, FvH4_6g17770, FvH4_6g19300, FvH4_6g43793, FvH4_6g44541, FvH4_7g01710, FvH4_7g02310, FvH4_7g06670, FvH4_7g24670, FvH4_7g28150, FvH4_7g28260

EC_5 isomerases (11):
FvH4_1g01710, FvH4_3g21900, FvH4_3g36190, FvH4_4g05870, FvH4_4g11620, FvH4_4g19390, FvH4_4g19630, FvH4_4g31590, FvH4_4g32520, FvH4_6g09180, FvH4_6g42310

EC_6 ligases (9):
FvH4_1g26850, FvH4_5g28200, FvH4_7g01700, FvH4_4g14620, FvH4_7g06050, FvH4_2g07450, FvH4_1g26810, FvH4_4g36103, FvH4_5g04520

MapMan bin: Enzyme classification
Identifier: 50
Child terms with annotated genes: Enzyme classification > EC_1 oxidoreductases (601); Enzyme classification > EC_2 transferases (641); Enzyme classification > EC_3 hydrolases (259); Enzyme classification > EC_4 lyases (42); Enzyme classification > EC_5 isomerases (11); Enzyme classification > EC_6 ligases (9)
